Organism: Burkholderia pseudomallei K96243. Proteins placed by automatic annotation (unreviewed entries).

Sub-pathway: 7,8-diaminononanoate from 8-amino-7-oxononanoate (SAM route)
Step 1 of 1: adenosylmethionine--8-amino-7-oxononanoate transaminase (EC 2.6.1.62). Genes: bioA (BPSL0367, Q63Y22)
  (8S)-8-amino-7-oxononanoate + S-adenosyl-L-methionine = S-adenosyl-4-methylsulfanyl-2-oxobutanoate + (7R,8S)-7,8-diammoniononanoate [RHEA:16861]

Not placed at a step:
Member: malonyl-[acyl-carrier protein] O-methyltransferase (EC 2.1.1.197). Genes: bioC (BPSL0451, Q63XT9)
  malonyl-[ACP] + S-adenosyl-L-methionine = malonyl-[ACP] methyl ester + S-adenosyl-L-homocysteine [RHEA:17105]

Pathway: biotin biosynthesis (cofactor biosynthesis) in Burkholderia pseudomallei K96243.
